Glutathione metabolism in Delftia acidovorans SPH-1

Class: Sulfur metabolism. Proteins placed by automatic annotation (unreviewed entries).

Member: glutathione gamma-glutamate hydrolase (EC 3.4.19.13); gamma-glutamyltransferase (EC 2.3.2.2). Genes: Daci_1435 (A9BSS4)
  an S-substituted glutathione + H2O = an S-substituted L-cysteinylglycine + L-glutamate [RHEA:59468]
  an N-terminal (5-L-glutamyl)-[peptide] + an alpha-amino acid = 5-L-glutamyl amino acid + an N-terminal L-alpha-aminoacyl-[peptide] [RHEA:23904]
  glutathione + H2O = L-cysteinylglycine + L-glutamate [RHEA:28807]
Member: glutathione gamma-glutamate hydrolase (EC 3.4.19.13); gamma-glutamyltransferase (EC 2.3.2.2). Genes: Daci_2120 (A9BV96)
  an S-substituted glutathione + H2O = an S-substituted L-cysteinylglycine + L-glutamate [RHEA:59468]
  glutathione + H2O = L-cysteinylglycine + L-glutamate [RHEA:28807]
  an N-terminal (5-L-glutamyl)-[peptide] + an alpha-amino acid = 5-L-glutamyl amino acid + an N-terminal L-alpha-aminoacyl-[peptide] [RHEA:23904]
